Charcot-Marie-Tooth disease type 2KK
Mus musculus, Rat Genome Database disease ontology annotations

A Charcot-Marie-Tooth disease type 2 characterized by motor nerves in the lower limbs, leading to gait difficulties with foot drop, increased falls, muscle atrophy of the lower limbs, and areflexia that has material basis in homozygous mutation in the ARHGAP19 gene on chromosome 10q24.

Identifier: DOID:0061251
Synonyms: Charcot-Marie-Tooth disease, axonal, type 2KK; CMT2KK
Parent terms: is a Charcot-Marie-Tooth disease type 2; is a autosomal recessive disease
Evidence codes: ISO sequence orthology

Genes annotated directly (1):
- Arhgap19 (Rho GTPase activating protein 19): ISO from OMIM
